Organism: Sulfurisphaera tokodaii 7, genome GCF_000011205.1 (Crenarchaeota); 3 of 9 orthologous groups of one pathway present.

- SecY, Preprotein translocase subunit SecY (COG0201): STK_RS02355 (WP_010978380.1, 463 aa)
- Srp, Signal recognition particle GTPase Srp/Ffh (COG0541): STK_RS07155 (WP_010979319.1, 445 aa)
- FtsY, Signal recognition particle GTPase FtsY (COG0552): STK_RS07685 (WP_232616551.1, 310 aa)
Not found in this genome: SecA (COG0653), SecB (COG1952), SecE (COG0690), SecG (COG1314), YidC (COG0706), Oxa1 (COG1422)

Pathway or system: Sec pathway.
